Flp/Tad pili in Candidatus Heimdallarchaeum endolithica

Genome GCA_021513715.1 (Asgardarchaeota); 1 of 12 orthologous groups present.

- TadC, Flp/Tad pilus assembly platform protein TadC (COG2064): K9W46_13315 (UJG43339.1, 300 aa)
Not found in this genome: CpaA (COG4960), CpaB (COG3745), CpaC (COG4964), CpaE (COG4963), CpaF (COG4962), Flp (COG3847), RcpB (COG6008), TadB (COG4965), TadD (COG5010), TadE (COG4961), TadF (COG6007)
